Chorismate biosynthesis in Rathayibacter caricis DSM 15933

Class: Metabolic intermediate biosynthesis. Proteins placed by automatic annotation (unreviewed entries).

Sub-pathway: chorismate from D-erythrose 4-phosphate and phosphoenolpyruvate
Step 1 of 7: 3-deoxy-7-phosphoheptulonate synthase (EC 2.5.1.54). Genes: C1I63_15350 (A0A2T4UZ56)
  D-erythrose 4-phosphate + phosphoenolpyruvate + H2O = 7-phospho-2-dehydro-3-deoxy-D-arabino-heptonate + phosphate [RHEA:14717]
Step 2 of 7: 3-dehydroquinate synthase (EC 4.2.3.4). Genes: aroB (C1I63_14900, A0A2T4UWU3)
  7-phospho-2-dehydro-3-deoxy-D-arabino-heptonate = 3-dehydroquinate + phosphate [RHEA:21968]
Step 3 of 7: 3-dehydroquinate dehydratase (EC 4.2.1.10). Genes: aroQ (C1I63_10785, A0A2T4UUT6)
  3-dehydroquinate = 3-dehydroshikimate + H2O [RHEA:21096]
Step 5 of 7: shikimate kinase (EC 2.7.1.71). Genes: aroK (C1I63_14905, A0A2T4UWV0)
  shikimate + ATP = 3-phosphoshikimate + ADP + H(+) [RHEA:13121]
Step 6 of 7: 3-phosphoshikimate 1-carboxyvinyltransferase (EC 2.5.1.19). Genes: aroA (C1I63_11320, A0A2T4UV31)
  3-phosphoshikimate + phosphoenolpyruvate = 5-O-(1-carboxyvinyl)-3-phosphoshikimate + phosphate [RHEA:21256]
Step 7 of 7: chorismate synthase (EC 4.2.3.5). Genes: aroC (C1I63_14910, A0A2T4UWT8)
  5-O-(1-carboxyvinyl)-3-phosphoshikimate = chorismate + phosphate [RHEA:21020]
